Organism: Phragmitibacter flavus. Proteins placed by automatic annotation (unreviewed entries).

Other members. Genes: FEM03_06455 (A0A5R8KII9)

Pathway: hopanoid biosynthesis (secondary metabolite biosynthesis) in Phragmitibacter flavus.
